Glycerol degradation via glycerol kinase pathway in Lupinus albus

Class: Polyol metabolism. Proteins placed by automatic annotation (unreviewed entries).

Sub-pathway: sn-glycerol 3-phosphate from glycerol
Step 1 of 1: glycerol kinase (EC 2.7.1.30). Genes: Lalb_Chr25g0279091 (A0A6A4N6A2), Lalb_Chr04g0262301 (A0A6A4QRN9), Lalb_Chr01g0012271 (A0A6A4R5P0)
  glycerol + ATP = sn-glycerol 3-phosphate + ADP + H(+) [RHEA:21644]
